Potri.004G086300 targets
Populus trichocarpa, PlantRegMap

Method: promoter motif matches that lie in conserved elements or pass the FunTFBS conservation filter

Targets with a functional binding site (FunTFBS) (33):
Potri.002G156900, Potri.003G188500, Potri.017G146200, Potri.002G217500, Potri.008G161900, Potri.001G275700, Potri.008G038900, Potri.T132400, Potri.010G179200, Potri.002G173800, Potri.001G036900, Potri.006G090800, Potri.018G106800, Potri.017G130900, Potri.002G221000, Potri.017G031400, Potri.006G072300, Potri.019G024100, Potri.018G092100, Potri.006G018800, Potri.005G049500, Potri.015G092800, Potri.008G152000, Potri.001G437800, Potri.001G380900,
Potri.012G007700, Potri.003G091800, Potri.011G021700, Potri.T058100, Potri.013G050900, Potri.005G049400, Potri.T024100, Potri.008G194900

Targets with a motif in a conserved element (143):
Potri.001G023100, Potri.001G027900, Potri.001G072800, Potri.001G085900, Potri.001G114500, Potri.001G122500, Potri.001G131100, Potri.001G201800, Potri.001G249900, Potri.001G273900, Potri.001G304800, Potri.001G324700, Potri.001G416300, Potri.001G445200, Potri.001G457400, Potri.001G471900, Potri.002G072200, Potri.002G080200, Potri.002G086300, Potri.002G127100, Potri.002G146400, Potri.002G149300, Potri.002G164500, Potri.002G164900, Potri.002G250100,
Potri.003G031700, Potri.003G041500, Potri.003G200800, Potri.004G004600, Potri.004G004700, Potri.004G056900, Potri.004G057100, Potri.004G138000, Potri.004G158400, Potri.004G188100, Potri.004G235700, Potri.005G032600, Potri.005G071400, Potri.005G106700, Potri.005G150800, Potri.005G162100, Potri.006G037600, Potri.006G083900, Potri.006G101900, Potri.006G126800, Potri.006G129200, Potri.006G151300, Potri.006G164900, Potri.006G178700, Potri.006G181700,
Potri.006G229100, Potri.006G229300, Potri.006G277000, Potri.007G035900, Potri.007G072400, Potri.007G075200, Potri.007G075700, Potri.007G095800, Potri.007G113700, Potri.007G143400, Potri.008G018100, Potri.008G038200, Potri.008G048300, Potri.008G050500, Potri.008G114500, Potri.008G156700, Potri.008G215600, Potri.009G010200, Potri.009G011100, Potri.009G056300, Potri.009G089800, Potri.009G091700, Potri.009G098700, Potri.009G131900, Potri.009G136300,
Potri.009G142900, Potri.010G000800, Potri.010G141000, Potri.010G166700, Potri.010G191900, Potri.010G194800, Potri.010G212800, Potri.010G214900, Potri.010G225300, Potri.011G061400, Potri.011G112100, Potri.011G131900, Potri.012G058300, Potri.012G073400, Potri.012G092600, Potri.012G095300, Potri.012G123700, Potri.013G028400, Potri.013G030000, Potri.013G030200, Potri.013G034500, Potri.013G050100, Potri.013G073500, Potri.013G083400, Potri.013G085200,
Potri.013G110700, Potri.013G116600, Potri.013G141600, Potri.013G158600, Potri.014G010300, Potri.014G020100, Potri.014G031100, Potri.014G031300, Potri.014G035100, Potri.014G055100, Potri.014G090700, Potri.014G104800, Potri.014G114700, Potri.014G118200, Potri.014G167100, Potri.015G013700, Potri.015G026300, Potri.015G053700, Potri.015G054000, Potri.015G100800, Potri.015G101900, Potri.015G121300, Potri.016G006800, Potri.016G018200, Potri.016G091100,
Potri.016G134900, Potri.017G047400, Potri.017G059800, Potri.017G116400, Potri.017G117900, Potri.018G005000, Potri.018G005200, Potri.018G022000, Potri.018G103800, Potri.018G146100, Potri.019G043900, Potri.019G048300, Potri.T000100, Potri.T000200, Potri.T000600, Potri.T000700, Potri.T020700, Potri.T161300
